TCA cycle in Caldibacillus thermoamylovorans SSBM

Genome GCF_003096215.1 (Bacilli); 11 of 16 orthologous groups present.

- GltA, Citrate synthase (COG0372; EC 2.3.3.16): CQJ30_RS13575 (WP_034771650.1, 371 aa)
  oxaloacetate + acetyl-CoA + H2O = citrate + CoA + H(+)
- AcnA, Aconitase A (COG1048; EC 4.2.1.3): CQJ30_RS09145 (WP_108898018.1, 923 aa)
  citrate = D-threo-isocitrate
- Icd, Isocitrate dehydrogenase (COG0538; EC 1.1.1.42): CQJ30_RS13570 (WP_095142037.1, 424 aa)
  D-threo-isocitrate + NADP(+) = 2-oxoglutarate + CO2 + NADPH
- LeuB, Isocitrate dehydrogenase (COG0473; EC 1.1.1.42): CQJ30_RS14380 (WP_095142324.1, 362 aa), CQJ30_RS14605 (WP_108898514.1, 366 aa)
  D-threo-isocitrate + NADP(+) = 2-oxoglutarate + CO2 + NADPH
- SucA, 2-oxoglutarate dehydrogenase complex, dehydrogenase (E1) component (COG0567; EC 1.2.4.2): CQJ30_RS16515 (WP_244910453.1, 950 aa)
  N(6)-[(R)-lipoyl]-L-lysyl-[protein] + 2-oxoglutarate + H(+) = N(6)-[(R)-S(8)-succinyldihydrolipoyl]-L-lysyl-[protein] + CO2
- SucD, Succinyl-CoA synthetase, alpha subunit (COG0074; EC 6.2.1.5): CQJ30_RS08195 (WP_034769752.1, 300 aa)
  succinate + ATP + CoA = succinyl-CoA + ADP + phosphate
- SucC, Succinyl-CoA synthetase, beta subunit (COG0045; EC 6.2.1.5): CQJ30_RS08190 (WP_108897928.1, 387 aa)
  succinate + ATP + CoA = succinyl-CoA + ADP + phosphate
- SdhA, Succinate dehydrogenase, flavoprotein subunit (COG1053; EC 1.3.5.1): CQJ30_RS13340 (WP_041903862.1, 583 aa)
  a quinone + succinate = fumarate + a quinol
- SdhB/FrdB, Succinate dehydrogenase, Fe-S protein subunit (COG0479; EC 1.3.5.1): CQJ30_RS13335 (WP_041903864.1, 255 aa)
  a quinone + succinate = fumarate + a quinol
- FumC, Fumarase hydratase, class II (COG0114; EC 4.2.1.2): CQJ30_RS03395 (WP_108897501.1, 462 aa)
  (S)-malate = fumarate + H2O
- Mdh, Malate dehydrogenase (COG0039; EC 1.1.1.37): CQJ30_RS13565 (WP_108898421.1, 310 aa), CQJ30_RS14935 (WP_108898546.1, 316 aa)
  (S)-malate + NAD(+) = oxaloacetate + NADH + H(+)
Not found in this genome: AcnB (COG1049), IcdM (COG2838), TtdA (COG1951), FumA (COG1838), AllD (COG2055)
